A KEGG organism pathway
Organism: Poseidonibacter lekithochrous (Prokaryotes > Bacteria > Campylobacterota > Poseidonibacter)
Genes are placed on KEGG's reference pathway by orthology. The organism may not use every step.

[Reactions]
- Succinate + Quinone => Fumarate + Hydroquinone. Quinone + Succinate <=> Hydroquinone + Fumarate (R02164, EC 1.3.5.1). Catalysed by succinate dehydrogenase flavoprotein subunit: frdA (ALEK_2980); succinate dehydrogenase iron-sulfur subunit: frdB (ALEK_2981); succinate dehydrogenase subunit C: frdC (ALEK_2979).
- Ubiquinone + NADH + H+ => Ubiquinol + NAD+. Ubiquinone + NADH + H+ + 4 H+ <=> Ubiquinol + NAD+ + 4 H+ (R11945, EC 7.1.1.2). Catalysed by NADH-quinone oxidoreductase subunit A: nuoA (ALEK_2965), nuoA2 (ALEK_3310); NADH-quinone oxidoreductase subunit B: nuoB (ALEK_2966), nuoB2 (ALEK_3309); NADH-quinone oxidoreductase subunit C: nuoC2 (ALEK_3308); NADH-quinone oxidoreductase subunit D: nuoD2 (ALEK_3307); NADH-quinone oxidoreductase subunit E: nuoE (ALEK_2968), ALEK_3306; NADH-quinone oxidoreductase subunit F: nuoF (ALEK_2969), ALEK_3305; NADH-quinone oxidoreductase subunit G: nuoG (ALEK_2971), nuoG2 (ALEK_3304); NADH-quinone oxidoreductase subunit H: nuoH (ALEK_2972), nuoH2 (ALEK_3303); NADH-quinone oxidoreductase subunit I: nuoI (ALEK_2973), nuoI2 (ALEK_3302); NADH-quinone oxidoreductase subunit J: nuoJ (ALEK_2974), nuoJ2 (ALEK_3301); NADH-quinone oxidoreductase subunit K: nuoK (ALEK_2975), nuoK2 (ALEK_3300); NADH-quinone oxidoreductase subunit L: nuoL (ALEK_2976), nuoL2 (ALEK_3299); NADH-quinone oxidoreductase subunit M: nuoM (ALEK_2977), nuoM2 (ALEK_3298); NADH-quinone oxidoreductase subunit N: nuoN (ALEK_2978), nuoN2 (ALEK_3297); NADH-quinone oxidoreductase subunit C/D: nuoCD (ALEK_2967).

[Other genes on the map]
- ccoN (ALEK_0412): cytochrome c oxidase CcoNOPQ, cbb3-type, subunit I [K00404; EC 7.1.1.9]
- ALEK_2565: cytochrome c oxidase CcoNOPQ, cbb3-type, subunit I [K00404; EC 7.1.1.9]
- ccoO (ALEK_0413): cytochrome c oxidase cbb3-type subunit II [K00405]
- ALEK_2564: cytochrome c oxidase cbb3-type subunit II [K00405]
- ccoP (ALEK_0415): cytochrome c oxidase cbb3-type subunit III [K00406]
- ALEK_2563: cytochrome c oxidase cbb3-type subunit III [K00406]
- ccoQ (ALEK_0414): cytochrome c oxidase cbb3-type subunit IV [K00407]
- petA (ALEK_0459): ubiquinol cytochrome c oxidoreductase PetABC, [2Fe-2S] subunit [K00411; EC 7.1.1.8]
- petB (ALEK_0458): ubiquinol-cytochrome c reductase cytochrome b subunit [K00412]
- petC (ALEK_0457): ubiquinol-cytochrome c reductase cytochrome c1 subunit [K00413]
- ALEK_2802: V/A-type H+/Na+-transporting ATPase subunit G/H [K02107]
- atpB (ALEK_0465): F-type H+-transporting ATPase subunit a [K02108]
- atpF (ALEK_2668): F-type H+-transporting ATPase subunit b [K02109]
- atpF' (ALEK_2669): F-type H+-transporting ATPase subunit b [K02109]
- atpE (ALEK_0854): F-type H+-transporting ATPase subunit c [K02110]
- atpA (ALEK_2666): ATP synthase, F1 complex, alpha subunit [K02111; EC 7.1.2.2, 7.2.2.1]
- atpD (ALEK_2664): ATP synthase, F1 complex, beta subunit [K02112; EC 7.1.2.2, 7.2.2.1]
- atpH (ALEK_2667): F-type H+-transporting ATPase subunit delta [K02113]
- atpC (ALEK_2663): F-type H+-transporting ATPase subunit epsilon [K02114]
- atpG (ALEK_2665): F-type H+-transporting ATPase subunit gamma [K02115]
- cyoE (ALEK_2455): heme O synthase [K02257; EC 2.5.1.141]
- cyoB (ALEK_2451): cytochrome o ubiquinol oxidase, subunit I [K02274; EC 7.1.1.9]
- cyoA (ALEK_2454): cytochrome o ubiquinol oxidase, subunit II [K02275; EC 7.1.1.9]
- cyoC (ALEK_2452): cytochrome o ubiquinol oxidase, subunit III [K02276; EC 7.1.1.9]
- ALEK_0354: cytochrome c oxidase subunit 4 family protein [K02277; EC 7.1.1.9]
- cyoD (ALEK_2453): cytochrome o ubiquinol oxidase, subunit IV [K02277; EC 7.1.1.9]
- ndh1 (ALEK_0060): NADH dehydrogenase [K03885; EC 1.6.5.9]
- ndh2 (ALEK_3330): NADH dehydrogenase [K03885; EC 1.6.5.9]
- ALEK_0529: cytochrome c [K08738]
- cccA1 (ALEK_0809): cytochrome c [K08738]
- cccA2 (ALEK_2069): cytochrome c [K08738]
- ppaB (ALEK_1176): inorganic pyrophosphatase, manganese-dependent [K15986; EC 3.6.1.1]
- ALEK_2749: polyphosphate kinase 2 [K22468; EC 2.7.4.34]
- ppk2 (ALEK_2750): polyphosphate kinase 2 [K22468; EC 2.7.4.34]

The pathway described above: Oxidative phosphorylation - Poseidonibacter lekithochrous
KEGG pathway alk00190
Class: Metabolism > Energy metabolism

[Modules complete in this genome]
- Cytochrome c oxidase, cbb3-type (M00156)
- NADH:quinone oxidoreductase, prokaryotes (M00144)
- Cytochrome bc1 complex respiratory unit (M00151)
- Cytochrome c oxidase, prokaryotes (M00155)
- F-type ATPase, prokaryotes and chloroplasts (M00157)
